Bacteriochlorophyll biosynthesis in Pontivivens insulae

Class: Porphyrin-containing compound metabolism. Proteins placed by automatic annotation (unreviewed entries).

Member: magnesium chelatase (EC 6.6.1.1). Genes: bchI (POI8812_01297, A0A2R8A9V8)
  protoporphyrin IX + Mg(2+) + ATP + H2O = Mg-protoporphyrin IX + ADP + phosphate + 3 H(+) [RHEA:13961]
Member: chlorophyllide a reductase (EC 1.3.7.15). Genes: bchZ (POI8812_01309, A0A2R8A9W8)
  3-deacetyl-3-vinylbacteriochlorophyllide a + 2 oxidized [2Fe-2S]-[ferredoxin] + ADP + phosphate = chlorophyllide a + 2 reduced [2Fe-2S]-[ferredoxin] + ATP + H2O + H(+) [RHEA:37051]
  3-deacetyl-3-(1-hydroxyethyl)bacteriochlorophyllide a + 2 oxidized [2Fe-2S]-[ferredoxin] + ADP + phosphate = 3-devinyl-3-(1-hydroxyethyl)chlorophyllide a + 2 reduced [2Fe-2S]-[ferredoxin] + ATP + H2O + H(+) [RHEA:48948]
  bacteriochlorophyllide a + 2 oxidized [2Fe-2S]-[ferredoxin] + ADP + phosphate = 3-acetyl-3-devinylchlorophyllide a + 2 reduced [2Fe-2S]-[ferredoxin] + ATP + H2O + H(+) [RHEA:48944]
Other members. Genes: bchY (POI8812_01308, A0A2R8A9X2)
